L-arginine biosynthesis in Planococcus rifietoensis

Class: Amino-acid biosynthesis. Proteins placed by automatic annotation (unreviewed entries).

Sub-pathway: carbamoyl phosphate from bicarbonate
Step 1 of 1: carbamoyl-phosphate synthase (glutamine-hydrolyzing) (EC 6.3.5.5). Genes: carA (AUC31_10005, A0A0U2N5K9), carA (AUC31_17085, A0A0U2ZA89)
  hydrogencarbonate + L-glutamine + 2 ATP + H2O = carbamoyl phosphate + L-glutamate + 2 ADP + phosphate + 2 H(+) [RHEA:18633]
  L-glutamine + H2O = L-glutamate + NH4(+) [RHEA:15889]
Step 1 of 1: carbamoyl-phosphate synthase (glutamine-hydrolyzing) (EC 6.3.5.5); carbamoyl-phosphate synthase (ammonia) (EC 6.3.4.16). Genes: carB (AUC31_17090, A0A0U2ZCA1)
  hydrogencarbonate + L-glutamine + 2 ATP + H2O = carbamoyl phosphate + L-glutamate + 2 ADP + phosphate + 2 H(+) [RHEA:18633]
  hydrogencarbonate + NH4(+) + 2 ATP = carbamoyl phosphate + 2 ADP + phosphate + 2 H(+) [RHEA:18029]

Sub-pathway: L-arginine from L-ornithine and carbamoyl phosphate
Step 2 of 3: argininosuccinate synthase (EC 6.3.4.5). Genes: argG (AUC31_01610, A0A0U2Z2C6)
  L-citrulline + L-aspartate + ATP = 2-(N(omega)-L-arginino)succinate + AMP + diphosphate + H(+) [RHEA:10932]
Step 3 of 3: argininosuccinate lyase (EC 4.3.2.1). Genes: argH (AUC31_01605, A0A0U2YHB4)
  2-(N(omega)-L-arginino)succinate = fumarate + L-arginine [RHEA:24020]

Not placed at a step:
Other members. Genes: argR (AUC31_02320, A0A0U2J6K8)
